Organism: Miscanthus sinensis
Source: MapMan bin assignment (PLAZA 5.0)

Alpha chain (6):
MisinT116500, Misin10G195500, Misin19G179500, MisinT157500, Misin14G122400, Misin15G138100

Beta chain (2):
Misin06G123700, Misin06G124000

MapMan bin: Lipid metabolism > fatty acid biosynthesis > citrate shuttle > ATP-dependent citrate lyase heterodimer
Identifier: 5.1.1.2
Parent bin: Lipid metabolism > fatty acid biosynthesis > citrate shuttle
Child terms with annotated genes: Lipid metabolism > fatty acid biosynthesis > citrate shuttle > ATP-dependent citrate lyase heterodimer > alpha chain (6); Lipid metabolism > fatty acid biosynthesis > citrate shuttle > ATP-dependent citrate lyase heterodimer > beta chain (2)
